Agmatine biosynthesis in Pistricoccus aurantiacus

Class: Amine and polyamine biosynthesis. Proteins placed by automatic annotation (unreviewed entries).

Sub-pathway: agmatine from L-arginine
Step 1 of 1: arginine decarboxylase (EC 4.1.1.19). Genes: speA (FGL86_07170, A0A5B8STQ0)
  L-arginine + H(+) = agmatine + CO2 [RHEA:17641]
